Organism: Thermodesulforhabdus norvegica. Proteins placed by automatic annotation (unreviewed entries).

Sub-pathway: L-methionine from S-methyl-5-thio-alpha-D-ribose 1-phosphate
Step 1 of 6: S-methyl-5-thioribose-1-phosphate isomerase (EC 5.3.1.23). Genes: mtnA (SAMN05660836_00681, A0A1I4RL86)
  5-(methylsulfanyl)-alpha-D-ribose 1-phosphate = 5-(methylsulfanyl)-D-ribulose 1-phosphate [RHEA:19989]

Pathway: L-methionine biosynthesis via salvage pathway (amino-acid biosynthesis) in Thermodesulforhabdus norvegica.
